IMP biosynthesis via salvage pathway in Mycoplasma nasistruthionis

Class: Purine metabolism. Proteins placed by automatic annotation (unreviewed entries).

Sub-pathway: IMP from hypoxanthine
Step 1 of 1: hypoxanthine phosphoribosyltransferase (EC 2.4.2.8). Genes: hpt (FIV53_02145, A0A4Y6I6S6)
  IMP + diphosphate = hypoxanthine + 5-phospho-alpha-D-ribose 1-diphosphate [RHEA:17973]
  GMP + diphosphate = guanine + 5-phospho-alpha-D-ribose 1-diphosphate [RHEA:25424]
